# Chloroalkane and chloroalkene degradation - Terribacillus saccharophilus
KEGG pathway tap00625
Organism: Terribacillus saccharophilus (Prokaryotes > Bacteria > Bacilli > Terribacillus)
The steps and any description are KEGG's general ones. This genome's genes are matched to them by orthology.
Class: Metabolism > Xenobiotics biodegradation and metabolism

Reactions
Chloroacetaldehyde => Chloroacetic acid. Chloroacetaldehyde + NAD+ + H2O <=> Chloroacetic acid + NADH + H+ (R05286, EC 1.2.1.3). Catalysed by aldehyde dehydrogenase (NAD+): GZ22_04260, GZ22_14185.
Chloroacetic acid => Glycolate. Chloroacetic acid + H2O <=> Glycolate + Hydrochloric acid (R05287, EC 3.8.1.2). Catalysed by 2-haloacid dehalogenase: GZ22_02045, GZ22_02580.
trans-3-Chloro-2-propene-1-ol => trans-3-Chloroallyl aldehyde. trans-3-Chloro-2-propene-1-ol + NAD+ <=> trans-3-Chloroallyl aldehyde + NADH + H+ (R05233, EC 1.1.1.1). Catalysed by S-(hydroxymethyl)glutathione dehydrogenase / alcohol dehydrogenase: GZ22_00730, GZ22_03835.
trans-3-Chloroallyl aldehyde => trans-3-Chloroacrylic acid. trans-3-Chloroallyl aldehyde + H2O <=> trans-3-Chloroacrylic acid + 2 H+ (R05237, EC 1.2.1.3). Catalysed by aldehyde dehydrogenase (NAD+): GZ22_04260, GZ22_14185.
cis-3-Chloro-2-propene-1-ol => cis-3-Chloroallyl aldehyde. cis-3-Chloro-2-propene-1-ol + NAD+ <=> cis-3-Chloroallyl aldehyde + NADH + H+ (R05234, EC 1.1.1.1). Catalysed by S-(hydroxymethyl)glutathione dehydrogenase / alcohol dehydrogenase: GZ22_00730, GZ22_03835.
cis-3-Chloroallyl aldehyde => cis-3-Chloroacrylic acid. cis-3-Chloroallyl aldehyde + H2O <=> cis-3-Chloroacrylic acid + 2 H+ (R05238, EC 1.2.1.3). Catalysed by aldehyde dehydrogenase (NAD+): GZ22_04260, GZ22_14185.
